Fatty acid degradation - Butyricimonas faecalis
KEGG pathway buy00071
Organism: Butyricimonas faecalis (Prokaryotes > Bacteria > Bacteroidota > Butyricimonas)
Projected from a reference pathway through KEGG orthologs, so not all of it need apply to this organism.
Class: Metabolism > Lipid metabolism

Reactions:
* Hexanoyl-CoA => trans-Hex-2-enoyl-CoA. Hexanoyl-CoA + FAD <=> trans-Hex-2-enoyl-CoA + FADH2 (R04751, EC 1.3.8.1). Catalysed by butyryl-CoA dehydrogenase: D8S85_10265.
* 3-Oxohexanoyl-CoA <=> Butanoyl-CoA + Acetyl-CoA. Acetyl-CoA + Butanoyl-CoA <=> CoA + 3-Oxohexanoyl-CoA (R01177, EC 2.3.1.9). Catalysed by acetyl-CoA C-acetyltransferase: D8S85_10260.
* Butanoyl-CoA => Crotonoyl-CoA. Butanoyl-CoA + FAD <=> FADH2 + Crotonoyl-CoA (R01175, EC 1.3.8.1). Catalysed by butyryl-CoA dehydrogenase: D8S85_10265.
* Acetoacetyl-CoA <=> Acetyl-CoA. 2 Acetyl-CoA <=> CoA + Acetoacetyl-CoA (R00238, EC 2.3.1.9). Catalysed by acetyl-CoA C-acetyltransferase: D8S85_10260.
* Hexadecanoic acid <=> Palmitoyl-CoA. ATP + Hexadecanoic acid + CoA <=> AMP + Palmitoyl-CoA + Diphosphate (R01280, EC 6.2.1.3). Catalysed by long-chain-fatty-acid---CoA ligase: D8S85_00060, D8S85_00070, D8S85_07815, D8S85_17210.
* Aldehyde <=> Fatty acid. Aldehyde + NAD+ + H2O <=> Fatty acid + NADH + H+ (R00631, EC 1.2.1.3). Catalysed by aldehyde dehydrogenase (NAD+): D8S85_09550.

Modules complete in this genome:
* beta-Oxidation, acyl-CoA synthesis (M00086)
